EMBL GEMs Spongiibacterium flavum DSM 22638: Cysteine Metabolism
Organism: Spongiibacterium flavum DSM 22638
11 reactions and 17 genes.
The model file names no subsystems; reactions are grouped by the subsystem or pathway that their identifiers have in BiGG, VMH, KEGG or MetaCyc, so a group may be only a fragment of its pathway.

1. Alanyl aminopeptidase (cys-gly), EC 3.4.13.18
   Cys-Gly + H2O => L-Cysteine + Glycine  (cytosol)
   Genes: WP_073176037.1 or WP_073177122.1 or WP_073182150.1

2. Cysteine Desulfhydrase, EC 4.4.1.8
   L-Cysteine + H2O => Hydrogen sulfide + Ammonium + Pyruvate  (cytosol)
   Genes: WP_073178259.1 or WP_073180347.1

3. Cysteine synthase, EC 2.5.1.65
   O-Acetyl-L-serine + Hydrogen sulfide => Acetate + L-Cysteine + H+  (cytosol)
   Genes: WP_073176775.1 or WP_073176878.1 or WP_073180343.1

4. Cysteine desulfurase
   L-Cysteine => L-Alanine + Sulfur  (cytosol)
   Genes: WP_073176037.1

5. Cysteine transaminase, EC 2.6.1.3
   2-Oxoglutarate + L-Cysteine <=> L-Glutamate + Mercaptopyruvate  (cytosol)
   Genes: WP_073180401.1

6. Sulfate adenyltransferase, EC 2.7.7.4
   ATP + GTP + H2O + Sulfate => Adenosine 5'-phosphosulfate + GDP + Phosphate + Diphosphate  (cytosol)
   Genes: WP_073181471.1 or (WP_073180355.1 and WP_073180357.1)

7. Adenylyl-sulfate kinase, EC 2.7.1.25
   Adenosine 5'-phosphosulfate + ATP => ADP + H+ + 3'-Phosphoadenylyl sulfate  (cytosol)
   Genes: WP_073176962.1 or (WP_073180355.1 and WP_073180357.1)

8. Phosphoadenylyl-sulfate reductase (thioredoxin), EC 1.8.4.8
   3'-Phosphoadenylyl sulfate + Reduced thioredoxin => 2 H+ + Adenosine 3',5'-bisphosphate + Sulfite + Oxidized thioredoxin  (cytosol)
   Genes: WP_073179395.1 or WP_073180353.1

9. 3',5'-bisphosphate nucleotidase, EC 3.1.3.7
   H2O + Adenosine 3',5'-bisphosphate => AMP + Phosphate  (cytosol)
   Genes: WP_073177655.1

10. Serine O-acetyltransferase, EC 2.3.1.30
   Acetyl-CoA + L-Serine <=> O-Acetyl-L-serine + Coenzyme A  (cytosol)
   Genes: WP_073176773.1

11. O-acetyl-L-serine sulfhydrylase, EC 2.5.1.47
   O-Acetyl-L-serine + Thiosulfate => Acetate + S-Sulfo-L-cysteine  (cytosol)
   Genes: WP_073176775.1